Organism: Dissostichus mawsoni. Proteins placed by automatic annotation (unreviewed entries).

Sub-pathway: (S)-allantoin from urate
Step 1 of 3: factor independent urate hydroxylase (EC 1.7.3.3). Genes: F7725_027733 (A0A7J5XDQ5)
  urate + O2 + H2O = 5-hydroxyisourate + H2O2 [RHEA:21368]
Step 3 of 3: 2-oxo-4-hydroxy-4-carboxy-5-ureidoimidazoline decarboxylase (EC 4.1.1.97). Genes: F7725_029069 (A0A7J5XHW2)
  5-hydroxy-2-oxo-4-ureido-2,5-dihydro-1H-imidazole-5-carboxylate + H(+) = (S)-allantoin + CO2 [RHEA:26301]

Pathway: urate degradation (purine metabolism) in Dissostichus mawsoni.
